L-methionine biosynthesis via de novo pathway in Nitrosomonas eutropha C91

Class: Amino-acid biosynthesis. Proteins placed by automatic annotation (unreviewed entries).

Sub-pathway: L-homocysteine from O-succinyl-L-homoserine
Step 1 of 1. Genes: metZ (Neut_1159, Q0AGW8)
  O-succinyl-L-homoserine + hydrogen sulfide = L-homocysteine + succinate [RHEA:27826]

Sub-pathway: L-homoserine from L-aspartate
Step 1 of 3: aspartate kinase (EC 2.7.2.4). Genes: Neut_2084 (Q0AEC6)
  L-aspartate + ATP = 4-phospho-L-aspartate + ADP [RHEA:23776]
Step 2 of 3: aspartate-semialdehyde dehydrogenase (EC 1.2.1.11). Genes: asd (Neut_1148, Q0AGX9)
  L-aspartate 4-semialdehyde + phosphate + NADP(+) = 4-phospho-L-aspartate + NADPH + H(+) [RHEA:24284]

Sub-pathway: L-methionine from L-homocysteine (MetE route)
Step 1 of 1: 5-methyltetrahydropteroyltriglutamate--homocysteine S-methyltransferase (EC 2.1.1.14). Genes: metE (Neut_1555, Q0AFT3)
  5-methyltetrahydropteroyltri-L-glutamate + L-homocysteine = tetrahydropteroyltri-L-glutamate + L-methionine [RHEA:21196]

Sub-pathway: L-methionine from L-homocysteine (MetH route)
Step 1 of 1: methionine synthase (EC 2.1.1.13). Genes: Neut_0500 (Q0AIP5)
  (6S)-5-methyl-5,6,7,8-tetrahydrofolate + L-homocysteine = (6S)-5,6,7,8-tetrahydrofolate + L-methionine [RHEA:11172]

Not placed at a step:
Other members. Genes: Neut_0865 (Q0AHQ4)
